A KEGG organism pathway
Organism: Thiomicrolovo immobilis (Prokaryotes > Bacteria > Campylobacterota > Thiomicrolovo)
The steps and any description are KEGG's general ones. This genome's genes are matched to them by orthology.
Only part of this genome's gene assignments is listed here.

## Reaction sequence 1
Step 1: L-Serine => O-Acetyl-L-serine. L-Serine + Acetyl-CoA <=> O-Acetyl-L-serine + CoA (R00586, EC 2.3.1.30). Catalysed by serine O-acetyltransferase: cysE (WCX72_04950).
Step 2: O-Acetyl-L-serine + Hydrogen sulfide => L-Cysteine. O-Acetyl-L-serine + Hydrogen sulfide <=> L-Cysteine + Acetate (R00897, EC 2.5.1.47). Catalysed by cysteine synthase: cysK (WCX72_02310), cysK (WCX72_12870).

## Reaction sequence 2 (genes listed for only part of it)
Step 1: Sulfate <=> Adenylyl sulfate. ATP + Sulfate <=> Diphosphate + Adenylyl sulfate (R00529, EC 2.7.7.4). Catalysed by sulfate adenylyltransferase subunit 1: cysN (WCX72_11660), cysN (WCX72_12850); sulfate adenylyltransferase subunit 2: cysD (WCX72_11665), cysD (WCX72_12855).
Step 2: Adenylyl sulfate => 3'-Phosphoadenylyl sulfate. ATP + Adenylyl sulfate <=> ADP + 3'-Phosphoadenylyl sulfate (R00509, EC 2.7.1.25). Catalysed by adenylylsulfate kinase: cysC (WCX72_11650).
Step 3: 3'-Phosphoadenylyl sulfate => Sulfite. Reaction R02021.
Step 4: Sulfite <=> Hydrogen sulfide. Reaction R00858 or R00859.

## Further reactions
Thiosulfate => Sulfate. Thiosulfate + 5 H2O + 8 Ferricytochrome c <=> 2 Sulfate + 8 Ferrocytochrome c + 10 H+ (R10151). Catalysed by L-cysteine S-thiosulfotransferase: soxA (WCX72_03655); sulfane dehydrogenase subunit SoxC: soxC (WCX72_12630); sulfur-oxidizing protein SoxZ: soxZ (WCX72_02540), soxZ (WCX72_03660), soxZ (WCX72_12645).
3'-Phosphoadenylyl sulfate => Adenylyl sulfate. 3'-Phosphoadenylyl sulfate + H2O <=> Adenylyl sulfate + Orthophosphate (R00508, EC 3.1.3.7). Catalysed by 3'(2'), 5'-bisphosphate nucleotidase: cysQ (WCX72_11645); bifunctional oligoribonuclease and PAP phosphatase NrnA: WCX72_09530.

This pathway is Sulfur metabolism - Thiomicrolovo immobilis.
KEGG pathway timm00920
Class: Metabolism > Energy metabolism

Sulfur is an essential element for life and the metabolism of organic sulfur compounds plays an important role in the global sulfur cycle. Sulfur occurs in various oxidation states ranging from +6 in sulfate to -2 in sulfide (H2S). Sulfate reduction can occur in both an energy consuming assimilatory pathway and an energy producing dissimilatory pathway. The assimilatory pathway, which is found in a wide range of organisms, produces reduced sulfur compounds for the biosynthesis of S-containing amino acids and does not lead to direct excretion of sulfide. In the dissimilatory pathway, which is restricted to obligatory anaerobic bacterial and archaeal lineages, sulfate (or sulfur) is the terminal electron acceptor of the respiratory chain producing large quantities of inorganic sulfide. Both pathways start from the activation of sulfate by reaction with ATP to form adenylyl sulfate (APS). In the assimilatory pathway APS is converted to 3'-phosphoadenylyl sulfate (PAPS) and then reduced to sulfite, and sulfite is further reduced to sulfide by the assimilatory sulfite reductase. In the dissimilatory pathway APS is directly reduced to sulfite, and sulfite is further reduced to sulfide by the dissimilatory sulfite reductase. The capacity for oxidation of sulfur is quite widespread among bacteria and archaea, comprising phototrophs and chemolithoautotrophs. The SOX (sulfur-oxidation) system is a well-known sulfur oxidation pathway and is found in both photosynthetic and non-photosynthetic sulfur-oxidizing bacteria. Green sulfur bacteria and purple sulfur bacteria carry out anoxygenic photosynthesis with reduced sulfur compounds such as sulfide and elemental sulfur, as well as thiosulfate (in some species with the SOX system), as the electron donor for photoautotrophic growth. In some chemolithoautotrophic sulfur oxidizers (such as Thiobacillus denitrificans), it has been suggested that dissimilatory sulfur reduction enzymes operate in the reverse direction, forming a sulfur oxidation pathway from sulfite to APS and then to sulfate.

## Modules complete in this genome
Cysteine biosynthesis, serine => cysteine (M00021)
Assimilatory sulfate reduction, sulfate => H2S (M00176)
